One subsystem of phaeogem Pelvetia canaliculata, a genome-scale metabolic model of Pelvetia canaliculata: 3 reactions and 5 genes.

reaction | equation | compartment | EC | gene rule | PMID
RXN-21019 | arsenous acid + 3 glutathione -> arsenic triglutathione + 3 H2O | cytosol | - | - | -
RXN-22326 | arsenate [extracellular] + ATP [cytosol] + H2O [cytosol] -> arsenate [cytosol] + ADP [cytosol] + phosphate [cytosol] + H+ [cytosol] | several | - | P_canaliculata_contig115841_2038_1 | -
ATPase-coupled arsenite transmembrane transporter | ATP [cytosol] + an arsenite-[ArsD arsenite metallochaperone] complex [cytosol] + 4 H2O [cytosol] -> ADP [cytosol] + phosphate [cytosol] + arsenous acid [extracellular] + an [ArsD arsenite metallochaperone] [cytosol] + H+ [cytosol] | several | - | (P_canaliculata_contig408_15940_1) or (P_canaliculata_contig7455_21052_1) or (P_canaliculata_contig23618_11414_1) or (P_canaliculata_contig20308_10192_1) or (P_canaliculata_contig20308_10192_1 and P_canaliculata_contig408_15940_1) | -

Genes: P_canaliculata_contig115841_2038_1, P_canaliculata_contig408_15940_1, P_canaliculata_contig7455_21052_1, P_canaliculata_contig23618_11414_1, P_canaliculata_contig20308_10192_1

Subsystem: arsenate detoxification I